Organism: Flavobacterium tibetense. Proteins placed by automatic annotation (unreviewed entries).

Sub-pathway: D-glyceraldehyde 3-phosphate and glycerone phosphate from D-glucose
Step 2 of 4: glucose-6-phosphate isomerase (EC 5.3.1.9). Genes: pgi (DPN68_04165, A0A365P388)
  alpha-D-glucose 6-phosphate = beta-D-fructose 6-phosphate [RHEA:11816]
Step 3 of 4: 6-phosphofructokinase (EC 2.7.1.11). Genes: pfkA (DPN68_10035, A0A365P046)
  beta-D-fructose 6-phosphate + ATP = beta-D-fructose 1,6-bisphosphate + ADP + H(+) [RHEA:16109]
Step 4 of 4: fructose-bisphosphate aldolase (EC 4.1.2.13). Genes: DPN68_06975 (A0A365P246)
  beta-D-fructose 1,6-bisphosphate = D-glyceraldehyde 3-phosphate + dihydroxyacetone phosphate [RHEA:14729]

Sub-pathway: D-glyceraldehyde 3-phosphate from glycerone phosphate
Step 1 of 1: triose-phosphate isomerase (EC 5.3.1.1). Genes: tpiA (DPN68_06590, A0A365P2V5)
  D-glyceraldehyde 3-phosphate = dihydroxyacetone phosphate [RHEA:18585]

Sub-pathway: pyruvate from D-glyceraldehyde 3-phosphate
Step 2 of 5: phosphoglycerate kinase (EC 2.7.2.3). Genes: pgk (DPN68_00045, A0A365P5E6)
  (2R)-3-phosphoglycerate + ATP = (2R)-3-phospho-glyceroyl phosphate + ADP [RHEA:14801]
Step 3 of 5: phosphoglycerate mutase (2,3-diphosphoglycerate-dependent) (EC 5.4.2.11); phosphoglycerate mutase (2,3-diphosphoglycerate-independent) (EC 5.4.2.12). Genes: gpmI (DPN68_02475, A0A365P4P9)
  (2R)-2-phosphoglycerate = (2R)-3-phosphoglycerate [RHEA:15901]
Step 4 of 5: phosphopyruvate hydratase (EC 4.2.1.11). Genes: eno (DPN68_09410, A0A365P070)
  (2R)-2-phosphoglycerate = phosphoenolpyruvate + H2O [RHEA:10164]
Step 5 of 5: pyruvate kinase (EC 2.7.1.40). Genes: pyk (DPN68_04495, A0A365P3P1)
  pyruvate + ATP = phosphoenolpyruvate + ADP + H(+) [RHEA:18157]

Pathway: glycolysis (carbohydrate degradation) in Flavobacterium tibetense.
